# Solute transport > primary active transport > P-type ATPase superfamily

Organism: Lonicera japonica
Source: MapMan bin assignment (PLAZA 5.0)

Solute transport > primary active transport > P-type ATPase superfamily > P1 family (9):
Lj2A645T22 Lj2C343G15 Lj4A156G48 Lj7C220T7 Lj2A189T32 Lj2A636T18 Lj9A353G63 Lj5C677G2 Lj5C678T6

Solute transport > primary active transport > P-type ATPase superfamily > P2 family (26):
Lj1A177G53, Lj3C723T3, Lju50A42T21, Lju50A4G44, Lj1A1126T58, Lj3P724T11, Lj2C1046T5, Lj3C723T5, Lj1A1128T60, Lj9C159G2, Lj4C758T8, Lj3C722T0, Lj2C1047T5, Lj9A541T96, Lj9A175T32, Lj7A96T44, Lj5C611G7, Lj9C181G4, Lj2P1163T12, Lj9C644T0, Lj3P722T29, Lj4A162T74, Lj7A497G51, Lju2561C0G0, Lj4C73G4,
Lj7A575G45

Solute transport > primary active transport > P-type ATPase superfamily > P3 family (14):
Lj5C117T5 Lj5C27G7 Lj5C78T18 Lj7A453T78 Lj7C453T15 Lj7C545T13 Lj7C750T5 Lj9A495T60 Lj9C458T5 Lj9C496T3 Lj9C558T6 Lj9C711T14 Lju41A27T66 Lju50C9T1

Solute transport > primary active transport > P-type ATPase superfamily > P4 family (20):
- Lj1A1141T75
- Lj2A10T41
- Lj2C321G7
- Lj2C511T3
- Lj2C58G11
- Lj2P602T21
- Lj3A1023T53
- Lj3A940T61
- Lj3A940T62
- Lj3C1045G1
- Lj4A844G58
- Lj4C251G3
- Lj4C851T8
- Lj5A41T70
- Lj6A769T89
- Lj7A494T49
- Lj7A593G46
- Lj8C560G4
- Lj9A433T98
- Lj9A520G86

Solute transport > primary active transport > P-type ATPase superfamily > P5 family (1):
- Lj3A927G13

Identifier: 24.1.2
Parent bin: Solute transport > primary active transport
Child terms with annotated genes: Solute transport > primary active transport > P-type ATPase superfamily > P1 family (9); Solute transport > primary active transport > P-type ATPase superfamily > P2 family (26); Solute transport > primary active transport > P-type ATPase superfamily > P3 family (14); Solute transport > primary active transport > P-type ATPase superfamily > P4 family (20); Solute transport > primary active transport > P-type ATPase superfamily > P5 family (1)
